Glutamine biosynthesis in Deefgea piscis D17

Genome GCF_013284055.1 (Betaproteobacteria); 5 of 6 orthologous groups present.

- GlnA, Glutamine synthetase (COG0174; EC 6.3.1.2): HQN60_RS01485 (WP_173532023.1, 469 aa), HQN60_RS07385 (WP_173533041.1, 442 aa)
  L-glutamate + NH4(+) + ATP = L-glutamine + ADP + phosphate + H(+)
- GltB1, Glutamate synthase domain 1 (COG0067; EC 1.4.1.13): HQN60_RS04140 (WP_173532473.1, 1479 aa), HQN60_RS04155 (WP_217390229.1, 1554 aa)
  2 L-glutamate + NADP(+) = L-glutamine + 2-oxoglutarate + NADPH + H(+)
- GltB2, Glutamate synthase domain 2 (COG0069; EC 1.4.1.13): HQN60_RS04140 (WP_173532473.1, 1479 aa), HQN60_RS04155 (WP_217390229.1, 1554 aa)
  2 L-glutamate + NADP(+) = L-glutamine + 2-oxoglutarate + NADPH + H(+)
- GltB3, Glutamate synthase domain 3 (COG0070; EC 1.4.1.13): HQN60_RS04140 (WP_173532473.1, 1479 aa), HQN60_RS04155 (WP_217390229.1, 1554 aa)
  2 L-glutamate + NADP(+) = L-glutamine + 2-oxoglutarate + NADPH + H(+)
- GltD, NADPH-dependent glutamate synthase small chain (COG0493; EC 1.4.1.13): HQN60_RS04135 (WP_173532472.1, 470 aa), HQN60_RS04150 (WP_173532475.1, 487 aa)
  2 L-glutamate + NADP(+) = L-glutamine + 2-oxoglutarate + NADPH + H(+)
Not found in this genome: GdhA (COG0334)
